Gluconeogenesis in Planococcus rifietoensis

Class: Carbohydrate biosynthesis. Proteins placed by automatic annotation (unreviewed entries).

Member: fructose-bisphosphatase (EC 3.1.3.11). Genes: fbp (AUC31_11540, A0A0U2XWQ6)
  beta-D-fructose 1,6-bisphosphate + H2O = beta-D-fructose 6-phosphate + phosphate [RHEA:11064]
Member: glucose-6-phosphate isomerase (EC 5.3.1.9). Genes: pgi (AUC31_05595, A0A0U2Q7K3)
  alpha-D-glucose 6-phosphate = beta-D-fructose 6-phosphate [RHEA:11816]
Member: triose-phosphate isomerase (EC 5.3.1.1). Genes: tpiA (AUC31_04445, A0A0U2XPN5)
  D-glyceraldehyde 3-phosphate = dihydroxyacetone phosphate [RHEA:18585]
Member: phosphoenolpyruvate carboxykinase (ATP) (EC 4.1.1.49). Genes: pckA (AUC31_03860, A0A0U2XEH3)
  oxaloacetate + ATP = phosphoenolpyruvate + ADP + CO2 [RHEA:18617]
Member: L-serine ammonia-lyase (EC 4.3.1.17). Genes: AUC31_17220 (A0A0U2ZI16)
  L-serine = pyruvate + NH4(+) [RHEA:19169]
